# Lipoic acid metabolism - Microbacter sp. GSS18
KEGG pathway mica00785
Organism: Microbacter sp. GSS18 (Prokaryotes > Bacteria > Bacteroidota > Microbacter)
Projected from a reference pathway through KEGG orthologs, so not all of it need apply to this organism.
Class: Metabolism > Metabolism of cofactors and vitamins

## Pyruvate oxidation, pyruvate => acetyl-CoA (module M00307, complete in this genome)
1) Pyruvate + Thiamin diphosphate => 2-(alpha-Hydroxyethyl)thiamine diphosphate. Pyruvate + Thiamin diphosphate <=> 2-(alpha-Hydroxyethyl)thiamine diphosphate + CO2 (R00014, EC 1.2.4.1). Catalysed by pyruvate dehydrogenase E1 component subunit alpha: pdhA (P0L94_16905); pyruvate dehydrogenase E1 component subunit beta: P0L94_16910; pyruvate dehydrogenase E1 component: aceE (P0L94_04735).
2) 2-(alpha-Hydroxyethyl)thiamine diphosphate + Enzyme N6-(lipoyl)lysine <=> [Dihydrolipoyllysine-residue acetyltransferase] S-acetyldihydrolipoyllysine + Thiamin diphosphate (R03270, EC 1.2.4.1). Catalysed by pyruvate dehydrogenase E1 component subunit alpha: pdhA; pyruvate dehydrogenase E1 component subunit beta: P0L94_16910; pyruvate dehydrogenase E1 component: aceE.
3) [Dihydrolipoyllysine-residue acetyltransferase] S-acetyldihydrolipoyllysine => Acetyl-CoA + Enzyme N6-(dihydrolipoyl)lysine. Acetyl-CoA + Enzyme N6-(dihydrolipoyl)lysine <=> CoA + [Dihydrolipoyllysine-residue acetyltransferase] S-acetyldihydrolipoyllysine (R02569, EC 2.3.1.12). Catalysed by pyruvate dehydrogenase E2 component (dihydrolipoyllysine-residue acetyltransferase): sucB (P0L94_04800), P0L94_16915.
  Alternative to steps 1-3: Pyruvate => Acetyl-CoA. Pyruvate + CoA + NAD+ <=> Acetyl-CoA + CO2 + NADH + H+ (R00209, EC 1.2.1.104). Catalysed by pyruvate dehydrogenase E1 component subunit alpha: pdhA; pyruvate dehydrogenase E1 component subunit beta: P0L94_16910; pyruvate dehydrogenase E1 component: aceE; dihydrolipoyl dehydrogenase: lpdA (P0L94_04805), lpdA (P0L94_06330); pyruvate dehydrogenase E2 component (dihydrolipoyllysine-residue acetyltransferase): sucB, P0L94_16915.
4) Enzyme N6-(dihydrolipoyl)lysine <=> Enzyme N6-(lipoyl)lysine. Enzyme N6-(dihydrolipoyl)lysine + NAD+ <=> Enzyme N6-(lipoyl)lysine + NADH + H+ (R07618, EC 1.8.1.4). Catalysed by dihydrolipoyl dehydrogenase: lpdA.

## Lipoic acid biosynthesis, plants and bacteria, octanoyl-ACP => dihydrolipoyl-E2/H (module M00881, complete in this genome)
1) Octanoyl-[acp] => [Lipoyl-carrier protein E2]-N6-octanoyl-L-lysine. Octanoyl-[acp] + Lipoyl-carrier protein E2 <=> [Lipoyl-carrier protein E2]-N6-octanoyl-L-lysine + Acyl-carrier protein (R12427, EC 2.3.1.181). Catalysed by lipoyl(octanoyl) transferase: lipB (P0L94_03840).
2) [Lipoyl-carrier protein E2]-N6-octanoyl-L-lysine => Enzyme N6-(dihydrolipoyl)lysine. [Lipoyl-carrier protein E2]-N6-octanoyl-L-lysine + [Fe-S] cluster scaffold protein carrying a [4Fe-4S]2+ cluster + 2 S-Adenosyl-L-methionine + 2 Reduced [2Fe-2S] ferredoxin + 8 H+ <=> Enzyme N6-(dihydrolipoyl)lysine + [Fe-S] cluster scaffold protein + 2 Hydrogen sulfide + 4 Fe2+ + 2 L-Methionine + 2 5'-Deoxyadenosine + 2 Oxidized [2Fe-2S] ferredoxin (R12423, EC 2.8.1.8). Catalysed by lipoyl synthase: lipA (P0L94_03835).
3) From the substrate of step 1: Octanoyl-[acp] => [Glycine cleavage system H]-N6-octanoyl-L-lysine. Octanoyl-[acp] + Glycine cleavage system H <=> [Glycine cleavage system H]-N6-octanoyl-L-lysine + Acyl-carrier protein (R12428, EC 2.3.1.181). Catalysed by lipoyl(octanoyl) transferase: lipB.
4) [Glycine cleavage system H]-N6-octanoyl-L-lysine => Dihydrolipoylprotein. [Glycine cleavage system H]-N6-octanoyl-L-lysine + [Fe-S] cluster scaffold protein carrying a [4Fe-4S]2+ cluster + 2 S-Adenosyl-L-methionine + 2 Reduced [2Fe-2S] ferredoxin + 8 H+ <=> Dihydrolipoylprotein + [Fe-S] cluster scaffold protein + 2 Hydrogen sulfide + 4 Fe2+ + 2 L-Methionine + 2 5'-Deoxyadenosine + 2 Oxidized [2Fe-2S] ferredoxin (R12424, EC 2.8.1.8). Catalysed by lipoyl synthase: lipA.

## Glycine cleavage system (module M00621, complete in this genome)
1) Glycine + Lipoylprotein <=> [Protein]-S8-aminomethyldihydrolipoyllysine + CO2 (R03425, EC 1.4.4.2). Catalysed by glycine cleavage system P protein (glycine dehydrogenase): gcvP (P0L94_02805).
2) [Protein]-S8-aminomethyldihydrolipoyllysine + Tetrahydrofolate <=> Dihydrolipoylprotein + 5,10-Methylenetetrahydrofolate + Ammonia (R04125, EC 2.1.2.10). Catalysed by glycine cleavage system T protein (aminomethyltransferase): P0L94_02795.
3) Dihydrolipoylprotein <=> Lipoylprotein. Dihydrolipoylprotein + NAD+ <=> Lipoylprotein + NADH + H+ (R03815, EC 1.8.1.4). Catalysed by dihydrolipoyl dehydrogenase: lpdA.
4) From the substrate of step 2: Glycine + Tetrahydrofolate => Ammonia + 5,10-Methylenetetrahydrofolate. Glycine + Tetrahydrofolate + NAD+ <=> 5,10-Methylenetetrahydrofolate + Ammonia + CO2 + NADH + H+ (R01221, EC 1.4.1.27). Catalysed by glycine cleavage system P protein (glycine dehydrogenase): gcvP; dihydrolipoyl dehydrogenase: lpdA; glycine cleavage system T protein (aminomethyltransferase): P0L94_02795; glycine cleavage system H protein: gcvH (P0L94_02800).

## Further reactions
  Links Enzyme N6-(dihydrolipoyl)lysine + 2-Methylpropanoyl-CoA and [Dihydrolipoyllysine-residue (2-methylpropanoyl)transferase] S-(2-methylpropanoyl)dihydrolipoyllysine. 2-Methylpropanoyl-CoA + Enzyme N6-(dihydrolipoyl)lysine <=> CoA + [Dihydrolipoyllysine-residue (2-methylpropanoyl)transferase] S-(2-methylpropanoyl)dihydrolipoyllysine (R02662, EC 2.3.1.168). Catalysed by 2-oxoisovalerate dehydrogenase E2 component (dihydrolipoyl transacylase): P0L94_05605, P0L94_13730.
  Links Enzyme N6-(dihydrolipoyl)lysine + (S)-2-Methylbutanoyl-CoA and [Dihydrolipoyllysine-residue (2-methylpropanoyl)transferase] S-(2-methylbutanoyl)dihydrolipoyllysine. (S)-2-Methylbutanoyl-CoA + Enzyme N6-(dihydrolipoyl)lysine <=> CoA + [Dihydrolipoyllysine-residue (2-methylpropanoyl)transferase] S-(2-methylbutanoyl)dihydrolipoyllysine (R03174, EC 2.3.1.168). Catalysed by 2-oxoisovalerate dehydrogenase E2 component (dihydrolipoyl transacylase): P0L94_05605, P0L94_13730.
  Links Enzyme N6-(dihydrolipoyl)lysine + 3-Methylbutanoyl-CoA and [Dihydrolipoyllysine-residue (2-methylpropanoyl)transferase] S-(3-methylbutanoyl)dihydrolipoyllysine. 3-Methylbutanoyl-CoA + Enzyme N6-(dihydrolipoyl)lysine <=> CoA + [Dihydrolipoyllysine-residue (2-methylpropanoyl)transferase] S-(3-methylbutanoyl)dihydrolipoyllysine (R04097, EC 2.3.1.168). Catalysed by 2-oxoisovalerate dehydrogenase E2 component (dihydrolipoyl transacylase): P0L94_05605, P0L94_13730.
  2-Oxoglutarate + Thiamin diphosphate => 3-Carboxy-1-hydroxypropyl-ThPP. 2-Oxoglutarate + Thiamin diphosphate <=> 3-Carboxy-1-hydroxypropyl-ThPP + CO2 (R00621, EC 1.2.4.2). Catalysed by multifunctional 2-oxoglutarate metabolism enzyme: P0L94_08655.
  3-Carboxy-1-hydroxypropyl-ThPP + Enzyme N6-(lipoyl)lysine <=> [Dihydrolipoyllysine-residue succinyltransferase] S-succinyldihydrolipoyllysine + Thiamin diphosphate (R03316, EC 1.2.4.2). Catalysed by multifunctional 2-oxoglutarate metabolism enzyme: P0L94_08655.
  Links Thiamin diphosphate + 3-Methyl-2-oxobutanoic acid and 2-Methyl-1-hydroxypropyl-ThPP. 3-Methyl-2-oxobutanoic acid + Thiamin diphosphate <=> 2-Methyl-1-hydroxypropyl-ThPP + CO2 (R07599, EC 1.2.4.4). Catalysed by 2-oxoisovalerate dehydrogenase E1 component subunit alpha: pdhA (P0L94_05615), P0L94_13740; 2-oxoisovalerate dehydrogenase E1 component subunit beta: P0L94_05610, P0L94_13735.
  Links 2-Methyl-1-hydroxypropyl-ThPP + Enzyme N6-(lipoyl)lysine and Thiamin diphosphate + [Dihydrolipoyllysine-residue (2-methylpropanoyl)transferase] S-(2-methylpropanoyl)dihydrolipoyllysine. 2-Methyl-1-hydroxypropyl-ThPP + Enzyme N6-(lipoyl)lysine <=> [Dihydrolipoyllysine-residue (2-methylpropanoyl)transferase] S-(2-methylpropanoyl)dihydrolipoyllysine + Thiamin diphosphate (R07600, EC 1.2.4.4). Catalysed by 2-oxoisovalerate dehydrogenase E1 component subunit alpha: pdhA, P0L94_13740; 2-oxoisovalerate dehydrogenase E1 component subunit beta: P0L94_05610, P0L94_13735.
  Links Thiamin diphosphate + 4-Methyl-2-oxopentanoate and 3-Methyl-1-hydroxybutyl-ThPP. 4-Methyl-2-oxopentanoate + Thiamin diphosphate <=> 3-Methyl-1-hydroxybutyl-ThPP + CO2 (R07601, EC 1.2.4.4). Catalysed by 2-oxoisovalerate dehydrogenase E1 component subunit alpha: pdhA, P0L94_13740; 2-oxoisovalerate dehydrogenase E1 component subunit beta: P0L94_05610, P0L94_13735.
  Links 3-Methyl-1-hydroxybutyl-ThPP + Enzyme N6-(lipoyl)lysine and Thiamin diphosphate + [Dihydrolipoyllysine-residue (2-methylpropanoyl)transferase] S-(3-methylbutanoyl)dihydrolipoyllysine. 3-Methyl-1-hydroxybutyl-ThPP + Enzyme N6-(lipoyl)lysine <=> [Dihydrolipoyllysine-residue (2-methylpropanoyl)transferase] S-(3-methylbutanoyl)dihydrolipoyllysine + Thiamin diphosphate (R07602, EC 1.2.4.4). Catalysed by 2-oxoisovalerate dehydrogenase E1 component subunit alpha: pdhA, P0L94_13740; 2-oxoisovalerate dehydrogenase E1 component subunit beta: P0L94_05610, P0L94_13735.
  Links Thiamin diphosphate + (S)-3-Methyl-2-oxopentanoic acid and 2-Methyl-1-hydroxybutyl-ThPP. (S)-3-Methyl-2-oxopentanoic acid + Thiamin diphosphate <=> 2-Methyl-1-hydroxybutyl-ThPP + CO2 (R07603, EC 1.2.4.4). Catalysed by 2-oxoisovalerate dehydrogenase E1 component subunit alpha: pdhA, P0L94_13740; 2-oxoisovalerate dehydrogenase E1 component subunit beta: P0L94_05610, P0L94_13735.
  Links 2-Methyl-1-hydroxybutyl-ThPP + Enzyme N6-(lipoyl)lysine and Thiamin diphosphate + [Dihydrolipoyllysine-residue (2-methylpropanoyl)transferase] S-(2-methylbutanoyl)dihydrolipoyllysine. 2-Methyl-1-hydroxybutyl-ThPP + Enzyme N6-(lipoyl)lysine <=> [Dihydrolipoyllysine-residue (2-methylpropanoyl)transferase] S-(2-methylbutanoyl)dihydrolipoyllysine + Thiamin diphosphate (R07604, EC 1.2.4.4). Catalysed by 2-oxoisovalerate dehydrogenase E1 component subunit alpha: pdhA, P0L94_13740; 2-oxoisovalerate dehydrogenase E1 component subunit beta: P0L94_05610, P0L94_13735.
  [Dihydrolipoyllysine-residue succinyltransferase] S-succinyldihydrolipoyllysine => Succinyl-CoA + Enzyme N6-(dihydrolipoyl)lysine. Succinyl-CoA + Enzyme N6-(dihydrolipoyl)lysine <=> CoA + [Dihydrolipoyllysine-residue succinyltransferase] S-succinyldihydrolipoyllysine (R02570, EC 2.3.1.61). Catalysed by multifunctional 2-oxoglutarate metabolism enzyme: P0L94_08655.
  (R)-Lipoate => Lipoyl-AMP. ATP + (R)-Lipoate <=> Diphosphate + Lipoyl-AMP (R07770, EC 6.3.1.20). Catalysed by lipoate---protein ligase: P0L94_11405.
  Octanoic acid => [Lipoyl-carrier protein E2]-N6-octanoyl-L-lysine. ATP + Octanoic acid + Lipoyl-carrier protein E2 <=> [Lipoyl-carrier protein E2]-N6-octanoyl-L-lysine + AMP + Diphosphate (R12429, EC 6.3.1.20). Catalysed by lipoate---protein ligase: P0L94_11405.
  (R)-Lipoate => Lipoylprotein. ATP + (R)-Lipoate + Glycine cleavage system H <=> Lipoylprotein + AMP + Diphosphate (R12433, EC 6.3.1.20). Catalysed by lipoate---protein ligase: P0L94_11405.
  Dihydrolipoate => Dihydrolipoyl-AMP. ATP + Dihydrolipoate <=> Dihydrolipoyl-AMP + Diphosphate (R12434). Catalysed by lipoate---protein ligase: P0L94_11405.
  (R)-Lipoate => Enzyme N6-(lipoyl)lysine. ATP + (R)-Lipoate + Lipoyl-carrier protein E2 <=> Enzyme N6-(lipoyl)lysine + AMP + Diphosphate (R12449, EC 6.3.1.20). Catalysed by lipoate---protein ligase: P0L94_11405.

## Modules complete in this genome
  Glycine cleavage system (M00621)
  Pyruvate oxidation, pyruvate => acetyl-CoA (M00307)
  Lipoic acid biosynthesis, plants and bacteria, octanoyl-ACP => dihydrolipoyl-E2/H (M00881)
